TCA cycle in Rubrimonas cliftonensis DSM 15345
Subsystem of EMBL GEMs Rubrimonas cliftonensis DSM 15345, a genome-scale metabolic model of Rubrimonas cliftonensis DSM 15345. It holds 3 reactions and 5 genes.
The model file names no subsystems; reactions are grouped by the subsystem or pathway that their identifiers have in BiGG, VMH, KEGG or MetaCyc, so a group may be only a fragment of its pathway.

1. Pyruvate carboxylase, EC 6.4.1.1
   ATP + Bicarbonate + Pyruvate => ADP + H+ + Oxaloacetate + Phosphate  (cytosol)
   Genes: WP_093249339.1

2. Pyruvate dehydrogenase (dihydrolipoamide dehydrogenase) reversible, EC 1.8.1.4
   Nicotinamide adenine dinucleotide + Dihydrolipoamide => H+ + Nicotinamide adenine dinucleotide - reduced + Lipoamide  (cytosol)
   Genes: WP_093248650.1 or WP_093250754.1 or WP_093255158.1

3. Oxoglutarate dehydrogenase (lipoamide), EC 1.2.4.2
   2-Oxoglutarate + H+ + Lipoamide <=> CO2 + S Succinyldihydrolipoamide  (cytosol)
   Genes: WP_093255152.1